Murein Biosynthesis in Actinoalloteichus hoggarensis DSM 45943
Subsystem of EMBL GEMs Actinoalloteichus hoggarensis DSM 45943, a genome-scale metabolic model of Actinoalloteichus hoggarensis DSM 45943. It holds 10 reactions and 5 genes.
The model file names no subsystems; reactions are grouped by the subsystem or pathway that their identifiers have in BiGG, VMH, KEGG or MetaCyc, so a group may be only a fragment of its pathway.

1. Murein D,D-carboxypeptidase (murein5p3p) (periplasm) (MDDCP5pp), EC 3.4.16.4
   H2O + Two linked disacharide pentapeptide and tripeptide murein units (uncrosslinked, middle of chain) => D-Alanine + Two linked disacharide tetrapeptide and tripeptide murein units (uncrosslinked, middle of chain)  (periplasm)
   Genes: WP_093941707.1

2. Murein polymerizing transglycosylase (MPTG)
   2 Undecaprenyl-diphospho-N-acetylmuramoyl-(N-acetylglucosamine)-L-ala-D-glu-meso-2,6-diaminopimeloyl-D-ala-D-ala [cytosol] => 2 H+ [cytosol] + 2 Undecaprenyl diphosphate [cytosol] + Two linked disacharide pentapeptide murein units (uncrosslinked, middle of chain) [periplasm]
   Genes: WP_093939558.1 or WP_093942542.1 or WP_093944039.1 or (WP_093942542.1 and WP_093944892.1)

3. Murein crosslinking transpeptidase 1A:(A2pm->D-ala) (periplasm) (MCTP1App)
   Two linked disacharide pentapeptide murein units (uncrosslinked, middle of chain) => D-Alanine + Two disacharide linked murein units, pentapeptide crosslinked tetrapeptide (A2pm->D-ala) (middle of chain)  (periplasm)
   Genes: WP_093939558.1 or WP_093942542.1

4. Murein D,D-carboxypeptidase (murein5px4p) (periplasm) (MDDCP1pp), EC 3.4.16.4
   H2O + Two disacharide linked murein units, pentapeptide crosslinked tetrapeptide (A2pm->D-ala) (middle of chain) => D-Alanine + Two disacharide linked murein units, tetrapeptide corsslinked tetrapeptide (A2pm->D-ala) (middle of chain)  (periplasm)
   Genes: WP_093941707.1

5. Murein crosslinking transpeptidase 1B:(A2pm->A2pm) (periplasm) (MCTP1Bpp)
   Two linked disacharide pentapeptide murein units (uncrosslinked, middle of chain) => D-Alanyl-D-alanine + Two disacharide linked murein units, pentapeptide corsslinked tripeptide (A2pm->A2pm) (middle of chain)  (periplasm)
   Genes: WP_093939558.1 or WP_093942542.1

6. Murein D,D-carboxypeptidase (murein5p5p) (periplasm) (MDDCP3pp), EC 3.4.16.4
   H2O + Two linked disacharide pentapeptide murein units (uncrosslinked, middle of chain) => D-Alanine + Two linked disacharide pentapeptide and tetrapeptide murein units (uncrosslinked, middle of chain)  (periplasm)
   Genes: WP_093941707.1

7. Murein D,D-carboxypeptidase (murein5p4p) (periplasm) (MDDCP4pp), EC 3.4.16.4
   H2O + Two linked disacharide pentapeptide and tetrapeptide murein units (uncrosslinked, middle of chain) => D-Alanine + Two linked disacharide tetrapeptide murein units (uncrosslinked, middle of chain)  (periplasm)
   Genes: WP_093941707.1

8. Murein polymerizing transglycosylase 2 (three linked units) (MPTG2)
   Undecaprenyl-diphospho-N-acetylmuramoyl-(N-acetylglucosamine)-L-ala-D-glu-meso-2,6-diaminopimeloyl-D-ala-D-ala [cytosol] + Two linked disacharide pentapeptide murein units (uncrosslinked, middle of chain) [periplasm] => H+ [cytosol] + Undecaprenyl diphosphate [cytosol] + Three linked disacharide pentapeptide murein units (uncrosslinked, middle of chain) [periplasm]
   Genes: WP_093942542.1 or (WP_093942542.1 and WP_093944892.1)

9. Murein crosslinking transpeptidase 1A:(A2pm->D-ala) (periplasm) (MCTP2App)
   Three linked disacharide pentapeptide murein units (uncrosslinked, middle of chain) => 2 D-Alanine + Three disacharide linked murein units (pentapeptide crosslinked tetrapeptide (A2pm->D-ala) tetrapeptide corsslinked tetrapeptide (A2pm->D-ala)) (middle of chain)  (periplasm)
   Genes: WP_093939558.1 or WP_093942542.1

10. Murein D,D-carboxypeptidase (murein5px4px4p) (periplasm) (MDDCP2pp), EC 3.4.16.4
   H2O + Three disacharide linked murein units (pentapeptide crosslinked tetrapeptide (A2pm->D-ala) tetrapeptide corsslinked tetrapeptide (A2pm->D-ala)) (middle of chain) => D-Alanine + Three disacharide linked murein units (tetrapeptide crosslinked tetrapeptide (A2pm->D-ala) & tetrapeptide corsslinked tetrapeptide (A2pm->D-ala)) (middle of chain)  (periplasm)
   Genes: WP_093941707.1